AGORA2 Cutibacterium acnes PA 12 1 R1: Pyrimidine catabolism
Organism: Cutibacterium acnes PA 12 1 R1
11 reactions and 8 genes.

reaction | equation | compartment | EC | gene rule | PMID
DCMPDA: DCMP Deaminase | dCMP + H2O + H+ ⇌ dUMP + Ammonium | cytosol | 3.5.4.12 | Cutibacterium_acnes_PA_12_1_R1__.RAST.CDS.1984 | -
NTD1: 5-Nucleotidase (dUMP) | dUMP + H2O → Deoxyuridine + phosphate | cytosol | 3.1.3.5, 3.1.3.89 | Cutibacterium_acnes_PA_12_1_R1__.RAST.CDS.2118 or Cutibacterium_acnes_PA_12_1_R1__.RAST.CDS.2117 or Cutibacterium_acnes_PA_12_1_R1__.RAST.CDS.2116 | -
DUTPDP: DUTP Diphosphatase | dUTP + H2O → dUMP + H+ + Diphosphate | cytosol | 3.6.1.-, 3.6.1.23, 3.6.1.9 | Cutibacterium_acnes_PA_12_1_R1__.RAST.CDS.1092 | -
NTD3: 5-Nucleotidase (dCMP) | dCMP + H2O → Deoxycytidine + phosphate | cytosol | 3.1.3.5, 3.1.3.89 | Cutibacterium_acnes_PA_12_1_R1__.RAST.CDS.2116 or Cutibacterium_acnes_PA_12_1_R1__.RAST.CDS.2117 or Cutibacterium_acnes_PA_12_1_R1__.RAST.CDS.2118 | -
DCYTD: Deoxycytidine Deaminase | Deoxycytidine + H2O + H+ → Deoxyuridine + Ammonium | cytosol | 3.5.4.5 | Cutibacterium_acnes_PA_12_1_R1__.RAST.CDS.1760 | -
NTD4: 5-Nucleotidase (CMP) | CMP + H2O → Cytidine + phosphate | cytosol | 3.1.3.5, 3.1.3.91 | Cutibacterium_acnes_PA_12_1_R1__.RAST.CDS.2118 or Cutibacterium_acnes_PA_12_1_R1__.RAST.CDS.2116 or Cutibacterium_acnes_PA_12_1_R1__.RAST.CDS.2117 | -
CYTD: Cytidine Deaminase | Cytidine + H2O + H+ → Ammonium + Uridine | cytosol | 3.5.4.5 | Cutibacterium_acnes_PA_12_1_R1__.RAST.CDS.1760 | -
NTD5: 5-Nucleotidase (dTMP) | dTMP + H2O → phosphate + Thymidine | cytosol | 3.1.3.35, 3.1.3.5, 3.1.3.89 | Cutibacterium_acnes_PA_12_1_R1__.RAST.CDS.2117 or Cutibacterium_acnes_PA_12_1_R1__.RAST.CDS.2116 or Cutibacterium_acnes_PA_12_1_R1__.RAST.CDS.2118 | -
TMDPP: Thymidine Phosphorylase | phosphate + Thymidine ⇌ 2-Deoxy-D-ribose 1-phosphate + Thymine | cytosol | 2.4.2.2, 2.4.2.4 | Cutibacterium_acnes_PA_12_1_R1__.RAST.CDS.1425 | -
UP4GH: P1,P4-Bis(5-nucleosyl)-tetraphosphate nucleotidohydrolase | H2O + P1,P4-Bis(5-uridyl) tetraphosphate; UppppU ⇌ 2 H+ + UMP + UTP | cytosol | 3.6.1.17 | Cutibacterium_acnes_PA_12_1_R1__.RAST.CDS.1433 | -
NTD2: 5-Nucleotidase (UMP) | H2O + UMP → phosphate + Uridine | cytosol | 3.1.3.5 | Cutibacterium_acnes_PA_12_1_R1__.RAST.CDS.2118 or Cutibacterium_acnes_PA_12_1_R1__.RAST.CDS.2116 or Cutibacterium_acnes_PA_12_1_R1__.RAST.CDS.2117 | -

Genes: Cutibacterium_acnes_PA_12_1_R1__.RAST.CDS.1760, Cutibacterium_acnes_PA_12_1_R1__.RAST.CDS.1984, Cutibacterium_acnes_PA_12_1_R1__.RAST.CDS.1092, Cutibacterium_acnes_PA_12_1_R1__.RAST.CDS.2118, Cutibacterium_acnes_PA_12_1_R1__.RAST.CDS.2117, Cutibacterium_acnes_PA_12_1_R1__.RAST.CDS.2116, Cutibacterium_acnes_PA_12_1_R1__.RAST.CDS.1425, Cutibacterium_acnes_PA_12_1_R1__.RAST.CDS.1433